Organism: Corynebacterium alimapuense. Proteins placed by automatic annotation (unreviewed entries).

Sub-pathway: menaquinol from 1,4-dihydroxy-2-naphthoate
Step 1 of 2: 1,4-dihydroxy-2-naphthoate polyprenyltransferase (EC 2.5.1.74). Genes: menA (C5L39_06540, A0A3M8K734)
  an all-trans-polyprenyl diphosphate + 1,4-dihydroxy-2-naphthoate + H(+) = a 2-demethylmenaquinol + CO2 + diphosphate [RHEA:26478]
Step 2 of 2: demethylmenaquinone methyltransferase (EC 2.1.1.163). Genes: menG (C5L39_06445, A0A3M8K8T9)
  a 2-demethylmenaquinol + S-adenosyl-L-methionine = a menaquinol + S-adenosyl-L-homocysteine + H(+) [RHEA:42640]

Not placed at a step:
Member: o-succinylbenzoate synthase (EC 4.2.1.113). Genes: menC (C5L39_06470, A0A3M8K8Z9)
  (1R,6R)-6-hydroxy-2-succinyl-cyclohexa-2,4-diene-1-carboxylate = 2-succinylbenzoate + H2O [RHEA:10196]
Member: 2-succinyl-5-enolpyruvyl-6-hydroxy-3-cyclohexene-1-carboxylic-acid synthase (EC 2.2.1.9). Genes: menD (C5L39_06460, A0A3M8K6Z6)
  isochorismate + 2-oxoglutarate + H(+) = 5-enolpyruvoyl-6-hydroxy-2-succinyl-cyclohex-3-ene-1-carboxylate + CO2 [RHEA:25593]
Member: 1,4-dihydroxy-2-naphthoyl-CoA synthase (EC 4.1.3.36). Genes: menB (C5L39_06475, A0A3M8K7U0)
  2-succinylbenzoyl-CoA + H(+) = 1,4-dihydroxy-2-naphthoyl-CoA + H2O [RHEA:26562]

Pathway: menaquinone biosynthesis (quinol/quinone metabolism) in Corynebacterium alimapuense.
